Pathway: Aminobenzoate degradation - Vibrio gigantis
KEGG pathway vgi00627
Organism: Vibrio gigantis (Prokaryotes > Bacteria > other Gammaproteobacteria > Vibrio)
The steps and any description are KEGG's general ones. This genome's genes are matched to them by orthology.
Only part of this genome's gene assignments is listed here.
Class: Metabolism > Xenobiotics biodegradation and metabolism

## Reactions
* Benzoyl phosphate => Benzoate. Benzoyl phosphate + H2O <=> Benzoate + Orthophosphate (R01421, EC 3.6.1.7). Catalysed by acylphosphatase: yccX (MID13_08535).
* Phenol => 4-Hydroxybenzoate. 4-Hydroxybenzoate <=> Phenol + CO2 (R01238, EC 4.1.1.61). Catalysed by flavin prenyltransferase: MID13_13735.
